GMP biosynthesis in Gimesia panareensis

Class: Purine metabolism. Proteins placed by automatic annotation (unreviewed entries).

Sub-pathway: GMP from XMP (L-Gln route)
Step 1 of 1: GMP synthase (glutamine-hydrolyzing) (EC 6.3.5.2). Genes: guaA_1 (Enr10x_44440, A0A517QBX8)
  XMP + L-glutamine + ATP + H2O = GMP + L-glutamate + AMP + diphosphate + 2 H(+) [RHEA:11680]
